Teichoic acid biosynthesis - Mixta gaviniae
KEGG pathway pgz00552
Organism: Mixta gaviniae (Prokaryotes > Bacteria > Enterobacteria > Mixta)
Projected from a reference pathway through KEGG orthologs, so not all of it need apply to this organism.
Class: Metabolism > Glycan biosynthesis and metabolism

[Reactions]
di-trans,poly-cis-Undecaprenyl diphosphate => di-trans,poly-cis-Undecaprenyl phosphate. di-trans,poly-cis-Undecaprenyl diphosphate + H2O <=> di-trans,poly-cis-Undecaprenyl phosphate + Orthophosphate (R05627, EC 3.6.1.27). Catalysed by undecaprenyl-diphosphatase: C2E15_17900; undecaprenyl-diphosphatase: C2E15_07385.
UDP-N-acetyl-D-glucosamine + di-trans,poly-cis-Undecaprenyl phosphate => N-Acetyl-alpha-D-glucosaminyl-diphospho-ditrans,octacis-undecaprenol. UDP-N-acetyl-D-glucosamine + di-trans,poly-cis-Undecaprenyl phosphate <=> N-Acetyl-alpha-D-glucosaminyl-diphospho-ditrans,octacis-undecaprenol + UMP (R12859, EC 2.7.8.33). Catalysed by UDP-GlcNAc:undecaprenyl-phosphate/decaprenyl-phosphate GlcNAc-1-phosphate transferase: C2E15_13485, C2E15_20370.
CDP-glycerol + 4-O-[(2R)-1-Glycerophospho]-N-acetyl-beta-D-mannosaminyl-(1->4)-N-acetyl-alpha-D-glucosaminyl-diphospho-ditrans,octacis-undecaprenol => PolyGroP-WTA. n CDP-glycerol + 4-O-[(2R)-1-Glycerophospho]-N-acetyl-beta-D-mannosaminyl-(1->4)-N-acetyl-alpha-D-glucosaminyl-diphospho-ditrans,octacis-undecaprenol <=> n CMP + PolyGroP-WTA (R12861, EC 2.7.8.12). Catalysed by CDP-glycerol glycerophosphotransferase: C2E15_13475.
